Styrene degradation - Methanofollis aquaemaris
KEGG pathway maqe00643
Organism: Methanofollis aquaemaris (Prokaryotes > Archaea > Methanobacteriota > Methanofollis)
Derived from the reference map by orthology, which does not show that the pathway is active here.
Class: Metabolism > Xenobiotics biodegradation and metabolism

Reactions
  Acrylamide => Acrylic acid. Acrylic acid + Ammonia <=> Acrylamide + H2O (R05551, EC 3.5.1.4). Catalysed by amidase: RJ40_01195.
  2-Phenylacetamide => Phenylacetic acid. 2-Phenylacetamide + H2O <=> Phenylacetic acid + Ammonia (R02540, EC 3.5.1.4). Catalysed by amidase: RJ40_01195.
